EMBL GEMs Paenibacillus mucilaginosus 3016: Membrane bioenergetics
Organism: Paenibacillus mucilaginosus 3016
3 reactions and 4 genes.
The model file names no subsystems; reactions are grouped by the subsystem or pathway that their identifiers have in BiGG, VMH, KEGG or MetaCyc, so a group may be only a fragment of its pathway.

- FMN + H+ + NADPH => NADP+ + Flavin mononucleotide reduced in the cytosol. FMN reductase  NADPH dependent, encoded by WP_013920620.1.
- 2 H+ [cytosol] + 0.5 O2 [cytosol] + Menaquinol 7 [cytosol] => H2O [cytosol] + 2 H+ [extracellular space] + Menaquinone 7 [cytosol]. Menaquinol oxidase  71 protons, no gene assigned.
- H+ + NADH + Menaquinone 7 => NAD+ + Menaquinol 7 in the cytosol. NADH dehydrogenase  Menaquinone 7  no proton, encoded by WP_013917430.1 or WP_013921478.1 or WP_014368741.1.